Pantothenate/CoA biosynthesis in Ruficoccus ZRK36

Genome GCF_019603315.1 (Verrucomicrobiota); 8 of 13 orthologous groups present.

- PanB, Ketopantoate hydroxymethyltransferase (COG0413; EC 2.1.2.11): K0V07_RS15870 (WP_220622371.1, 259 aa)
- PanE, Ketopantoate reductase (COG1893; EC 1.1.1.169): K0V07_RS05835 (WP_220623602.1, 324 aa)
- PanD, Aspartate 1-decarboxylase (COG0853; EC 4.1.1.11): K0V07_RS02640 (WP_220622983.1, 138 aa)
- GadA, Aspartate 1-decarboxylase (COG0076; EC 4.1.1.11): K0V07_RS01955 (WP_220622849.1, 465 aa)
- PanC, Pantothenate synthetase (pantoate--beta-alanine ligase, AMP-forming) (COG0414; EC 6.3.2.1): K0V07_RS05815 (WP_255568162.1, 271 aa)
- CoaBC, Phosphopantothenoylcysteine synthetase (COG0452; EC 4.1.1.36;EC 6.3.2.5): K0V07_RS08920 (WP_220621043.1, 185 aa), K0V07_RS10160 (WP_220621277.1, 218 aa)
- CoaD, Phosphopantetheine adenylyltransferase (COG0669; EC 2.7.7.3): K0V07_RS02560 (WP_220622968.1, 160 aa)
- CoaE, Dephospho-CoA kinase (COG0237; EC 2.7.1.24): K0V07_RS09460 (WP_220621144.1, 198 aa)
Not found in this genome: aPPS (COG1701), CoaA (COG1072), PanK (COG5146), PoK (COG1829), CAB4 (COG1019)
